Organism: Prunus persica
Source: PpersicaCyc enzyme list, placed on PMN pathways by enzyme name (computationally predicted pathway/genome database)

Steps:
1. a [glycerolipid]-linoleate + 2 ferrocytochrome b5 + dioxygen + 2 H+ => a [glycerolipid]-vernolate + 2 ferricytochrome b5 + H2O (EC 1.14.18)
   enzyme: linoleate 12-epoxygenase, encoded by Prupe.2G296500, Prupe.5G017500, Prupe.2G296600, Prupe.2G086300, Prupe.7G219700

Genes (5): Prupe.2G296500, Prupe.5G017500, Prupe.2G296600, Prupe.2G086300, Prupe.7G219700

Pathway name: vernolate biosynthesis I

Identifier: PWY-6014
Synonyms: vernolic acid biosynthesis I
Pathway class: Vernolate Biosynthesis
Linked pathways: a [glycerolipid]-linoleate -> linoleate biosynthesis I (plants)
Evidence in the reference record: computational

Summary (from the reference record of this pathway):
Vernolic acid is an unusual fatty acid containing an epoxy bond. It was found in high concentration in seed oils of the Vernonia sp, Crepis palaestina as well as Euphorbia lagascae (from 60 up to 75%). Epoxy fatty acids are widely used as plastisizers. Divergent classes of enzymes have been reported to catalyze the synthesis of vernolic acid from linoleic acid. In developing seeds of Euphorbia lagascae, the epoxidation reaction can be catalyzed by a cytochrome P450 which acts on linoleic acid bound to phosphatidylcholine [PMID 8489257] as well as on free linoleic acids [PMID 8267615]. A peroxygenase was also reported in this plant to epoxidize free linoleic acid to vernolic acid [PMID 8267615]. In contrast, in Crepis palaestina, a fatty acid desaturase-like enzyme is involved [PMID 9572738].
